Amino sugar and nucleotide sugar metabolism - Streptomyces albidoflavus
KEGG pathway salb00520
Organism: Streptomyces albidoflavus (Prokaryotes > Bacteria > Actinomycetota > Streptomyces)
Derived from the reference map by orthology, which does not show that the pathway is active here.
Class: Metabolism > Glycan biosynthesis and metabolism

UDP-MurNAc biosynthesis, Fru-6P => UDP-MurNAc (module M00995, complete in this genome):
1) D-Fructose 6-phosphate => D-Glucosamine 6-phosphate. L-Glutamine + D-Fructose 6-phosphate <=> L-Glutamate + D-Glucosamine 6-phosphate (R00768, EC 2.6.1.16). Catalysed by glutamine---fructose-6-phosphate transaminase (isomerizing): XNR_3766, XNR_4184.
2) D-Glucosamine 6-phosphate <=> alpha-D-Glucosamine 1-phosphate. alpha-D-Glucosamine 1-phosphate <=> D-Glucosamine 6-phosphate (R02060, EC 5.4.2.10). Catalysed by phosphoglucosamine mutase: XNR_3762.
3) alpha-D-Glucosamine 1-phosphate => N-Acetyl-alpha-D-glucosamine 1-phosphate. Acetyl-CoA + alpha-D-Glucosamine 1-phosphate <=> CoA + N-Acetyl-alpha-D-glucosamine 1-phosphate (R05332, EC 2.3.1.157). Catalysed by bifunctional UDP-N-acetylglucosamine pyrophosphorylase / glucosamine-1-phosphate N-acetyltransferase: XNR_2060.
4) N-Acetyl-alpha-D-glucosamine 1-phosphate => UDP-N-acetyl-alpha-D-glucosamine. UTP + N-Acetyl-alpha-D-glucosamine 1-phosphate <=> Diphosphate + UDP-N-acetyl-alpha-D-glucosamine (R00416, EC 2.7.7.23). Catalysed by bifunctional UDP-N-acetylglucosamine pyrophosphorylase / glucosamine-1-phosphate N-acetyltransferase: XNR_2060.
5) UDP-N-acetyl-alpha-D-glucosamine => UDP-N-acetyl-3-(1-carboxyvinyl)-D-glucosamine. Phosphoenolpyruvate + UDP-N-acetyl-alpha-D-glucosamine <=> UDP-N-acetyl-3-(1-carboxyvinyl)-D-glucosamine + Orthophosphate (R00660, EC 2.5.1.7). Catalysed by UDP-N-acetylglucosamine 1-carboxyvinyltransferase: XNR_0786, XNR_1843.
6) UDP-N-acetyl-3-(1-carboxyvinyl)-D-glucosamine => UDP-N-acetylmuramate. UDP-N-acetylmuramate + NAD+ <=> UDP-N-acetyl-3-(1-carboxyvinyl)-D-glucosamine + NADH + H+ (R03191, EC 1.3.1.98). Catalysed by UDP-N-acetylmuramate dehydrogenase: XNR_3700. Alternatively: UDP-N-acetylmuramate + NADP+ <=> UDP-N-acetyl-3-(1-carboxyvinyl)-D-glucosamine + NADPH + H+ (R03192, EC 1.3.1.98). Catalysed by UDP-N-acetylmuramate dehydrogenase: XNR_3700.

UDP-Glc biosynthesis, Glc => UDP-Glc (module M00549, complete in this genome):
1) alpha-D-Glucose => alpha-D-Glucose 6-phosphate. ATP + alpha-D-Glucose <=> ADP + alpha-D-Glucose 6-phosphate (R01786, EC 2.7.1.2). Catalysed by glucokinase: XNR_0083, XNR_0553, XNR_2406, XNR_4754. Alternatively: Polyphosphate + alpha-D-Glucose <=> Polyphosphate + alpha-D-Glucose 6-phosphate (R02189, EC 2.7.1.63). Catalysed by polyphosphate glucokinase: XNR_4146.
2) alpha-D-Glucose 6-phosphate <=> D-Glucose 1-phosphate. D-Glucose 1-phosphate <=> alpha-D-Glucose 6-phosphate (R00959, EC 5.4.2.2). Catalysed by phosphoglucomutase: XNR_5582.
3) D-Glucose 1-phosphate <=> UDP-glucose. UTP + D-Glucose 1-phosphate <=> Diphosphate + UDP-glucose (R00289, EC 2.7.7.9). Catalysed by UTP--glucose-1-phosphate uridylyltransferase: XNR_2129.

GDP-D-Rha4N biosynthesis, Fru-6P => GDP-D-Rha4N (module M01006, complete in this genome):
1) D-Fructose 6-phosphate <=> D-Mannose 6-phosphate. D-Mannose 6-phosphate <=> D-Fructose 6-phosphate (R00772, EC 5.3.1.8). Catalysed by mannose-6-phosphate isomerase: XNR_1910.
2) D-Mannose 6-phosphate <=> D-Mannose 1-phosphate (R01818, EC 5.4.2.8). Catalysed by phosphomannomutase: XNR_1914, XNR_4011; mannose-1-phosphate guanylyltransferase / phosphomannomutase: XNR_5456.
3) D-Mannose 1-phosphate <=> GDP-mannose. GTP + D-Mannose 1-phosphate <=> Diphosphate + GDP-mannose (R00885, EC 2.7.7.13). Catalysed by mannose-1-phosphate guanylyltransferase: XNR_1926; mannose-1-phosphate guanylyltransferase / phosphomannomutase: XNR_5456.
4) GDP-mannose => GDP-4-dehydro-6-deoxy-D-mannose. GDP-mannose <=> GDP-4-dehydro-6-deoxy-D-mannose + H2O (R00888, EC 4.2.1.47). Catalysed by GDPmannose 4,6-dehydratase: XNR_5853.
5) GDP-4-dehydro-6-deoxy-D-mannose => GDP-4-amino-4,6-dideoxy-alpha-D-mannose. GDP-4-amino-4,6-dideoxy-alpha-D-mannose + 2-Oxoglutarate <=> GDP-4-dehydro-6-deoxy-D-mannose + L-Glutamate (R10460, EC 2.6.1.102). Catalysed by perosamine synthetase: XNR_5866.

UDP-Gal biosynthesis, Gal => UDP-Gal (module M00554, complete in this genome):
1) alpha-D-Galactose => alpha-D-Galactose 1-phosphate. ATP + alpha-D-Galactose <=> ADP + alpha-D-Galactose 1-phosphate (R01092, EC 2.7.1.6). Catalysed by galactokinase: XNR_2076.
2) alpha-D-Galactose 1-phosphate <=> UDP-alpha-D-galactose. UDP-glucose + alpha-D-Galactose 1-phosphate <=> D-Glucose 1-phosphate + UDP-alpha-D-galactose (R00955, EC 2.7.7.12). Catalysed by UDPglucose--hexose-1-phosphate uridylyltransferase: XNR_2078.

Further reactions:
- UDP-glucose => UDP-glucuronate. UDP-glucose + H2O + 2 NAD+ <=> UDP-glucuronate + 2 NADH + 2 H+ (R00286, EC 1.1.1.22). Catalysed by UDPglucose 6-dehydrogenase: XNR_1952.
- UDP-glucose <=> UDP-alpha-D-galactose (R00291, EC 5.1.3.2). Catalysed by UDP-glucose 4-epimerase: XNR_1878, XNR_2077, XNR_3523.
- D-Glucosamine 6-phosphate => D-Fructose 6-phosphate. D-Glucosamine 6-phosphate + H2O <=> D-Fructose 6-phosphate + Ammonia (R00765, EC 3.5.99.6). Catalysed by glucosamine-6-phosphate deaminase: XNR_1569.
- Chitin => N-Acetyl-D-glucosamine. Chitin + H2O <=> N-Acetyl-D-glucosamine + Chitin (R01206, EC 3.2.1.14). Catalysed by chitinase: XNR_1171, XNR_1457, XNR_1458, XNR_4092, XNR_5416.
- N-Acetyl-D-glucosamine 6-phosphate => D-Glucosamine 6-phosphate. N-Acetyl-D-glucosamine 6-phosphate + H2O <=> D-Glucosamine 6-phosphate + Acetate (R02059, EC 3.5.1.25). Catalysed by N-acetylglucosamine-6-phosphate deacetylase: XNR_2407.
- N-Acetyl-D-glucosamine => N-Acetyl-D-glucosamine 6-phosphate. Protein N(pi)-phospho-L-histidine + N-Acetyl-D-glucosamine <=> Protein histidine + N-Acetyl-D-glucosamine 6-phosphate (R05199, EC 2.7.1.193). Catalysed by sugar PTS system EIIA component: XNR_5451; N-acetylglucosamine PTS system EIICBA or EIICB component: XNR_1781.
- Chitosan => D-Glucosaminide. Chitosan + H2O <=> D-Glucosaminide + Chitosan (R02833, EC 3.2.1.132). Catalysed by chitosanase: XNR_0630, XNR_4855.
- Chitin => Chitobiose. Chitin + H2O <=> Chitobiose + Chitin (R02334, EC 3.2.1.14). Catalysed by chitinase: XNR_1171, XNR_1457, XNR_1458, XNR_4092, XNR_5416.
- Chitobiose => N-Acetyl-D-glucosamine. Chitobiose + H2O <=> 2 N-Acetyl-D-glucosamine (R00022, EC 3.2.1.52). Catalysed by beta-N-acetylhexosaminidase: XNR_1570, XNR_4229; hexosaminidase: XNR_1837, XNR_3938.
- N-Acetylmuramic acid 6-phosphate <=> N-Acetyl-D-glucosamine 6-phosphate. (R)-Lactate + N-Acetyl-D-glucosamine 6-phosphate <=> N-Acetylmuramic acid 6-phosphate + H2O (R08555, EC 4.2.1.126). Catalysed by N-acetylmuramic acid 6-phosphate etherase: XNR_2384.
- N-Acetylmuramate => N-Acetylmuramic acid 6-phosphate. N-Acetylmuramate + Protein N(pi)-phospho-L-histidine <=> N-Acetylmuramic acid 6-phosphate + Protein histidine (R08559, EC 2.7.1.192). Catalysed by sugar PTS system EIIA component: XNR_5451.
- alpha-D-Glucose 6-phosphate <=> beta-D-Fructose 6-phosphate (R02740, EC 5.3.1.9). Catalysed by glucose-6-phosphate isomerase: XNR_4924.
- alpha-D-Glucose 6-phosphate <=> D-Fructose 6-phosphate (R13199, EC 5.3.1.9). Catalysed by glucose-6-phosphate isomerase: XNR_4924.
- D-Glucose 1-phosphate => dTDP-glucose. dTTP + D-Glucose 1-phosphate <=> Diphosphate + dTDP-glucose (R02328, EC 2.7.7.24). Catalysed by glucose-1-phosphate thymidylyltransferase: XNR_0593.
- D-Fructose => D-Fructose 6-phosphate. ATP + D-Fructose <=> ADP + D-Fructose 6-phosphate (R00760, EC 2.7.1.4). Catalysed by fructokinase: XNR_0625.
- D-Glucose => alpha-D-Glucose 6-phosphate. Protein N(pi)-phospho-L-histidine + D-Glucose <=> Protein histidine + alpha-D-Glucose 6-phosphate (R02738, EC 2.7.1.199). Catalysed by sugar PTS system EIIA component: XNR_5451.

Compounds on the reference map, across all species:
UDP-glucose; D-Glucose; UDP-N-acetyl-alpha-D-glucosamine; UDP-alpha-D-galactose; D-Fructose 6-phosphate; D-Fructose; GDP-mannose; D-Glucose 1-phosphate; N-Acetyl-D-glucosamine; D-Mannose; UDP-glucuronate; D-Xylose; UDP-D-xylose; D-Glucuronate; UDP-N-acetyl-D-galactosamine; D-Arabinose; L-Arabinose; alpha-D-Glucose; D-Mannose 6-phosphate; GDP-L-fucose; D-Glucosamine; D-Galacturonate; D-Glucosamine 6-phosphate; N-Acetyl-D-glucosamine 6-phosphate; GDP-glucose; alpha-D-Galactose 1-phosphate; Chitin; ADP-glucose; CDP-glucose; UDP-D-galacturonate; D-Mannose 1-phosphate; N-Acetyl-D-mannosamine; alpha-D-Glucose 6-phosphate; Pectin; Chitosan; dTDP-glucose; UDP-L-arabinose; GDP-D-mannuronate; alpha-D-Galactose; L-Fucose; UDP-N-acetylmuramate; N-Acetyl-D-galactosamine; UDP-N-acetyl-D-mannosamine; UDP-apiose; Chitobiose; D-Galactosamine; GDP-L-galactose; 1,4-beta-D-Xylan; Arabinan; N-Acetylmuramate; L-Fucose 1-phosphate; UDP-alpha-D-galactofuranose; alpha-D-Xylose 1-phosphate; beta-L-Arabinose 1-phosphate; 1-Phospho-alpha-D-galacturonate; N-Acetyl-D-mannosamine 6-phosphate; N-Acetyl-alpha-D-glucosamine 1-phosphate; UDP-N-acetyl-3-(1-carboxyvinyl)-D-glucosamine; D-Glucuronate 1-phosphate; D-Glucosaminide; alpha-D-Glucosamine 1-phosphate; N-Acetyl-D-galactosamine 6-phosphate; D-Galactosamine 6-phosphate; UDP-6-sulfoquinovose; GDP-L-gulose; alpha-D-Arabinopyranose 1-phosphate; N-Acetylmuramic acid 6-phosphate; GDP-D-arabinopyranose; N-Acetyl-alpha-D-galactosamine 1-phosphate; UDP-L-arabinofuranose; 1,6-Anhydro-N-acetyl-beta-muramate; N-Acetylmuramic acid alpha-1-phosphate; alpha-D-Galactosamine 1-phosphate

Modules complete in this genome:
- UDP-Glc biosynthesis, Glc => UDP-Glc (M00549)
- UDP-Gal biosynthesis, Gal => UDP-Gal (M00554)
- UDP-GlcNAc biosynthesis, prokaryotes, Fru-6P => UDP-GlcNAc (M00909)
- UDP-MurNAc biosynthesis, Fru-6P => UDP-MurNAc (M00995)
- GDP-D-Rha4N biosynthesis, Fru-6P => GDP-D-Rha4N (M01006)
- GDP-Man biosynthesis, Fru-6P => GDP-Man (M01000)

Related pathways:
- Glycolysis / Gluconeogenesis; Pentose and glucuronate interconversions; Fructose and mannose metabolism; Galactose metabolism; Ascorbate and aldarate metabolism; Starch and sucrose metabolism; Streptomycin biosynthesis; Polyketide sugar unit biosynthesis; Acarbose and validamycin biosynthesis; Biosynthesis of various nucleotide sugars; Peptidoglycan biosynthesis
